Organism: Erythranthe guttata. Proteins placed by automatic annotation (unreviewed entries).

Member: cellulose synthase (UDP-forming) (EC 2.4.1.12). Genes: MIMGU_mgv1a000527mg (A0A022PP77), MIMGU_mgv1a000793mg (A0A022QHD7), MIMGU_mgv1a000549mg (A0A022QQX6), MIMGU_mgv1a000570mg (A0A022QRB8), MIMGU_mgv1a000544mg (A0A022QYB8), MIMGU_mgv1a000638mg (A0A022R8Y4), MIMGU_mgv1a000540mg (A0A022RAS3), MIMGU_mgv1a000605mg (A0A022S0V4)
  [(1->4)-beta-D-glucosyl](n) + UDP-alpha-D-glucose = [(1->4)-beta-D-glucosyl](n+1) + UDP + H(+) [RHEA:19929]

Pathway: plant cellulose biosynthesis (glycan metabolism) in Erythranthe guttata.
